# Cell cycle organisation > DNA replication > telomere replication > telomerase ribonucleoprotein complex

Organism: Punica granatum
Source: MapMan bin assignment (PLAZA 5.0)

Cell cycle organisation > DNA replication > telomere replication > telomerase ribonucleoprotein complex > reverse transcriptase protein component TERT (1):
PGR042G3169

Cell cycle organisation > DNA replication > telomere replication > telomerase ribonucleoprotein complex > associated component POT (1):
- PGR083G0911

Cell cycle organisation > DNA replication > telomere replication > telomerase ribonucleoprotein complex > associated TERT:POT-interacting component ARM (1):
PGR142G4090

Identifier: 13.2.5.1
Parent bin: Cell cycle organisation > DNA replication > telomere replication
Child terms with annotated genes: Cell cycle organisation > DNA replication > telomere replication > telomerase ribonucleoprotein complex > reverse transcriptase protein component TERT (1); Cell cycle organisation > DNA replication > telomere replication > telomerase ribonucleoprotein complex > associated component POT (1); Cell cycle organisation > DNA replication > telomere replication > telomerase ribonucleoprotein complex > associated TERT:POT-interacting component ARM (1)
